A KEGG organism pathway
Organism: Polaribacter haliotis (Prokaryotes > Bacteria > Bacteroidota > Polaribacter)
The steps and any description are KEGG's general ones. This genome's genes are matched to them by orthology.

[Reactions]
  4-Amino-5-hydroxymethyl-2-methylpyrimidine diphosphate + 2-(2-Carboxy-4-methylthiazol-5-yl)ethyl phosphate => Thiamin monophosphate. 4-Amino-5-hydroxymethyl-2-methylpyrimidine diphosphate + 2-(2-Carboxy-4-methylthiazol-5-yl)ethyl phosphate <=> Thiamin monophosphate + Diphosphate + CO2 (R10712, EC 2.5.1.3). Catalysed by thiamine-phosphate pyrophosphorylase: H9I45_02635.
  Thiamin monophosphate => Thiamin diphosphate. ATP + Thiamin monophosphate <=> ADP + Thiamin diphosphate (R00617, EC 2.7.4.16). Catalysed by thiamine-monophosphate kinase: thiL (H9I45_10885).
  Glycine => Iminoglycine. Glycine + Oxygen <=> Iminoglycine + Hydrogen peroxide (R07463, EC 1.4.3.19). Catalysed by glycine oxidase: H9I45_08075.
  Thiamin monophosphate => Thiamine. Thiamin monophosphate + H2O <=> Thiamine + Orthophosphate (R02135, EC 3.1.3.1, 3.1.3.100). Catalysed by alkaline phosphatase: H9I45_15975; ribosome biogenesis GTPase / thiamine phosphate phosphatase: rsgA (H9I45_08505).
  Thiamine => Thiamin diphosphate. ATP + Thiamine <=> AMP + Thiamin diphosphate (R00619, EC 2.7.6.2). Catalysed by thiamine pyrophosphokinase: H9I45_14410.
  4-Amino-5-hydroxymethyl-2-methylpyrimidine diphosphate + 4-Methyl-5-(2-phosphooxyethyl)thiazole => Thiamin monophosphate. 4-Amino-5-hydroxymethyl-2-methylpyrimidine diphosphate + 4-Methyl-5-(2-phosphooxyethyl)thiazole <=> Diphosphate + Thiamin monophosphate (R03223, EC 2.5.1.3). Catalysed by thiamine-phosphate pyrophosphorylase: H9I45_02635.
  Thiamin diphosphate => Thiamin monophosphate. Thiamin diphosphate + H2O <=> Thiamin monophosphate + Orthophosphate (R00615, EC 3.6.1.-). Catalysed by ribosome biogenesis GTPase / thiamine phosphate phosphatase: rsgA.
  Thiamin diphosphate => Thiamin triphosphate. Thiamin diphosphate + ADP <=> Thiamin triphosphate + AMP (R11319, EC 2.7.4.3). Catalysed by adenylate kinase: H9I45_14010.
  D-Glyceraldehyde 3-phosphate + Pyruvate => 1-Deoxy-D-xylulose 5-phosphate. Pyruvate + D-Glyceraldehyde 3-phosphate <=> 1-Deoxy-D-xylulose 5-phosphate + CO2 (R05636, EC 2.2.1.7). Catalysed by 1-deoxy-D-xylulose-5-phosphate synthase: H9I45_11600.
  [Enzyme]-cysteine + L-Cysteine => [Enzyme]-S-sulfanylcysteine. [Enzyme]-cysteine + L-Cysteine <=> [Enzyme]-S-sulfanylcysteine + L-Alanine (R07460, EC 2.8.1.7). Catalysed by cysteine desulfurase: H9I45_04885.

Name of this pathway: Thiamine metabolism - Polaribacter haliotis
KEGG pathway phal00730
Class: Metabolism > Metabolism of cofactors and vitamins
